FMN biosynthesis in Mariniradius saccharolyticus AK6

Class: Cofactor biosynthesis. Proteins placed by automatic annotation (unreviewed entries).

Sub-pathway: FMN from riboflavin (ATP route)
Step 1 of 1: riboflavin kinase (EC 2.7.1.26); FAD synthase (EC 2.7.7.2). Genes: C943_02949 (M7YCZ8)
  riboflavin + ATP = FMN + ADP + H(+) [RHEA:14357]
  FMN + ATP + H(+) = FAD + diphosphate [RHEA:17237]
